MapMan bin: Chromatin organisation > nucleosome remodeling > SWI/SNF chromatin remodeling complexes > core modules > ATPase component SYD/BRM/MINU
Species: Setaria viridis
Database: MapMan bin assignment (PLAZA 5.0)
Identifier: 12.4.1.1.1
Parent bin: Chromatin organisation > nucleosome remodeling > SWI/SNF chromatin remodeling complexes > core modules

Genes assigned to this bin (4):
- LOC117852787 (uncharacterized LOC117852787)
- LOC117848440 (probable ATP-dependent DNA helicase CHR719)
- Sevir.2G237601
- LOC117845438 (ATP-dependent helicase BRM)
